Organism: [Brevibacterium] flavum. Proteins placed by automatic annotation (unreviewed entries).

Member: glutathione gamma-glutamate hydrolase (EC 3.4.19.13); gamma-glutamyltransferase (EC 2.3.2.2). Genes: YH66_05090 (A0A0F6Z4Z3)
  glutathione + H2O = L-cysteinylglycine + L-glutamate [RHEA:28807]
  an S-substituted glutathione + H2O = an S-substituted L-cysteinylglycine + L-glutamate [RHEA:59468]
  an N-terminal (5-L-glutamyl)-[peptide] + an alpha-amino acid = 5-L-glutamyl amino acid + an N-terminal L-alpha-aminoacyl-[peptide] [RHEA:23904]

Pathway: glutathione metabolism (sulfur metabolism) in [Brevibacterium] flavum.
